Phenylacetate degradation in Actinomadura macrotermitis

Class: Aromatic compound metabolism. Proteins placed by automatic annotation (unreviewed entries).

Member: phenylacetate--CoA ligase (EC 6.2.1.30). Genes: ACRB68_42800 (A0A7K0BZY7)
  2-phenylacetate + ATP + CoA = phenylacetyl-CoA + AMP + diphosphate [RHEA:20956]
